Biotin biosynthesis in Corynebacterium aquilae DSM 44791

Class: Cofactor biosynthesis. Proteins placed by automatic annotation (unreviewed entries).

Sub-pathway: 7,8-diaminononanoate from 8-amino-7-oxononanoate (SAM route)
Step 1 of 1: adenosylmethionine--8-amino-7-oxononanoate transaminase (EC 2.6.1.62). Genes: bioA (CAQU_06065, A0A1L7CFV8)
  (8S)-8-amino-7-oxononanoate + S-adenosyl-L-methionine = S-adenosyl-4-methylsulfanyl-2-oxobutanoate + (7R,8S)-7,8-diammoniononanoate [RHEA:16861]

Sub-pathway: biotin from 7,8-diaminononanoate
Step 1 of 2: dethiobiotin synthase (EC 6.3.3.3). Genes: bioD (CAQU_06070, A0A1L7CFV3)
  (7R,8S)-7,8-diammoniononanoate + CO2 + ATP = (4R,5S)-dethiobiotin + ADP + phosphate + 3 H(+) [RHEA:15805]
Step 2 of 2: biotin synthase (EC 2.8.1.6). Genes: bioB (CAQU_08245, A0A1L7CH38)
  (4R,5S)-dethiobiotin + (sulfur carrier)-SH + 2 reduced [2Fe-2S]-[ferredoxin] + 2 S-adenosyl-L-methionine = (sulfur carrier)-H + biotin + 2 5'-deoxyadenosine + 2 L-methionine + 2 oxidized [2Fe-2S]-[ferredoxin] [RHEA:22060]
